One subsystem of EMBL GEMs Pseudothermotoga hypogea DSM 11164 NBRC 106472, a genome-scale metabolic model of Pseudothermotoga hypogea DSM 11164 NBRC 106472: 6 reactions and 5 genes.
The model file names no subsystems; reactions are grouped by the subsystem or pathway that their identifiers have in BiGG, VMH, KEGG or MetaCyc, so a group may be only a fragment of its pathway.

1. Acetylornithine deacetylase, EC 3.5.1.14, 3.5.1.16
   N2-Acetyl-L-ornithine + H2O → Acetate + L Ornithine  (cytosol)
   Genes: WP_031504413.1

2. Ornithine transaminase, EC 2.6.1.13
   2-Oxoglutarate + L Ornithine → L-Glutamate + L-Glutamate 5-semialdehyde  (cytosol)
   Genes: WP_038059659.1

3. D alanyl aminopeptidase, EC 3.4.13.22
   D-Alanyl-D-alanine + H2O → 2 D-Alanine  (extracellular space)
   Genes: WP_031504576.1

4. Gamma glutamyltransferase, EC 3.4.19, 3.4.19.13
   Reduced glutathione + H2O ⇌ Cys-Gly + L-Glutamate  (extracellular space)
   Genes: WP_082019890.1

5. Imidazolonepropionase, EC 3.5.2, 3.5.2.7
   H2O + 4-Imidazolone-5-propanoate → N-Formimidoyl-L-glutamate  (cytosol)
   Genes: WP_031502570.1

6. 5 deoxyribos 5 ylhomocysteinase, EC 4.4.1.21
   H2O + S-Ribosyl-L-homocysteine → L-Homocysteine + D-Ribose  (cytosol)

Genes: WP_031504413.1, WP_031504576.1, WP_082019890.1, WP_031502570.1, WP_038059659.1

Subsystem: Amino acids and related molecules